Organism: Paracoccus chinensis. Proteins placed by automatic annotation (unreviewed entries).

Sub-pathway: UMP from uracil
Step 1 of 1: uracil phosphoribosyltransferase (EC 2.4.2.9). Genes: upp (SAMN04487971_108151, A0A1G9IW25)
  UMP + diphosphate = 5-phospho-alpha-D-ribose 1-diphosphate + uracil [RHEA:13017]

Pathway: UMP biosynthesis via salvage pathway (pyrimidine metabolism) in Paracoccus chinensis.
